Lysine degradation - Anopheles albimanus
KEGG pathway aali00310
Organism: Anopheles albimanus (Eukaryotes > Animals > Insects > Diptera)
The steps and any description are KEGG's general ones. This genome's genes are matched to them by orthology.
Class: Metabolism > Amino acid metabolism

Lysine degradation, lysine => saccharopine => acetoacetyl-CoA (module M00032, partly present)
(1) L-Lysine => N6-(L-1,3-Dicarboxypropyl)-L-lysine. N6-(L-1,3-Dicarboxypropyl)-L-lysine + NADP+ + H2O <=> L-Lysine + 2-Oxoglutarate + NADPH + H+ (R00716, EC 1.5.1.8). Catalysed by alpha-aminoadipic semialdehyde synthase: LKRSDH (118459293).
(2) N6-(L-1,3-Dicarboxypropyl)-L-lysine <=> L-2-Aminoadipate 6-semialdehyde. N6-(L-1,3-Dicarboxypropyl)-L-lysine + NAD+ + H2O <=> L-Glutamate + L-2-Aminoadipate 6-semialdehyde + NADH + H+ (R02313, EC 1.5.1.9). Catalysed by alpha-aminoadipic semialdehyde synthase: LKRSDH.
(3) L-2-Aminoadipate 6-semialdehyde => L-2-Aminoadipate. L-2-Aminoadipate 6-semialdehyde + NAD+ + H2O <=> L-2-Aminoadipate + NADH + H+ (R03102, EC 1.2.1.31). Catalysed by aldehyde dehydrogenase family 7 member A1: Aldh7A1 (118456158). Alternatively: L-2-Aminoadipate 6-semialdehyde + NADP+ + H2O <=> L-2-Aminoadipate + NADPH + H+ (R03103, EC 1.2.1.31). Catalysed by aldehyde dehydrogenase family 7 member A1: Aldh7A1.
(4) L-2-Aminoadipate <=> 2-Oxoadipate. Reaction R01939. No gene is listed for this step.
(5) 2-Oxoadipate + Enzyme N6-(lipoyl)lysine => [Dihydrolipoyllysine-residue succinyltransferase] S-glutaryldihydrolipoyllysine. 2-Oxoadipate + Enzyme N6-(lipoyl)lysine <=> [Dihydrolipoyllysine-residue succinyltransferase] S-glutaryldihydrolipoyllysine + CO2 (R01940, EC 1.2.4.-). Catalysed by 2-oxoadipate dehydrogenase E1 component: 118463029. Alternatively: 2-Oxoadipate + Thiamin diphosphate <=> 4-Carboxy-1-hydroxybutyryl-ThPP + CO2 (R13166, EC 1.2.4.-). Catalysed by 2-oxoadipate dehydrogenase E1 component: 118463029. Then: 4-Carboxy-1-hydroxybutyryl-ThPP + Enzyme N6-(lipoyl)lysine <=> [Dihydrolipoyllysine-residue succinyltransferase] S-glutaryldihydrolipoyllysine + Thiamin diphosphate (R13167, EC 1.2.4.-). Catalysed by 2-oxoadipate dehydrogenase E1 component: 118463029.
(6) [Dihydrolipoyllysine-residue succinyltransferase] S-glutaryldihydrolipoyllysine => Glutaryl-CoA. Glutaryl-CoA + Enzyme N6-(dihydrolipoyl)lysine <=> CoA + [Dihydrolipoyllysine-residue succinyltransferase] S-glutaryldihydrolipoyllysine (R02571, EC 2.3.1.61). Catalysed by 2-oxoglutarate dehydrogenase E2 component (dihydrolipoamide succinyltransferase): 118467444.
Alternative to steps 5-6: 2-Oxoadipate => Glutaryl-CoA. 2-Oxoadipate + CoA + NAD+ <=> Glutaryl-CoA + CO2 + NADH + H+ (R01933, EC 1.2.1.-). Catalysed by dihydrolipoyl dehydrogenase: 118467027; 2-oxoglutarate dehydrogenase E2 component (dihydrolipoamide succinyltransferase): 118467444; 2-oxoadipate dehydrogenase E1 component: 118463029.
(7) New starting compound: Enzyme N6-(dihydrolipoyl)lysine => Enzyme N6-(lipoyl)lysine. Enzyme N6-(dihydrolipoyl)lysine + NAD+ <=> Enzyme N6-(lipoyl)lysine + NADH + H+ (R07618, EC 1.8.1.4). Catalysed by dihydrolipoyl dehydrogenase: 118467027.
(8) From the product of step 6: Glutaryl-CoA => Crotonoyl-CoA. Glutaryl-CoA + Electron-transferring flavoprotein <=> Crotonoyl-CoA + Reduced electron-transferring flavoprotein + CO2 (R02488, EC 1.3.8.6). Catalysed by glutaryl-CoA dehydrogenase: 118456453.
(9) Crotonoyl-CoA => (S)-3-Hydroxybutanoyl-CoA. (S)-3-Hydroxybutanoyl-CoA <=> Crotonoyl-CoA + H2O (R03026, EC 4.2.1.17). Catalysed by enoyl-CoA hydratase: Echs1 (118466744); enoyl-CoA hydratase / long-chain 3-hydroxyacyl-CoA dehydrogenase: Mtpalpha (118456776).
(10) (S)-3-Hydroxybutanoyl-CoA <=> Acetoacetyl-CoA. Reaction R01975. No gene is listed for this step.

Further reactions
Acetoacetyl-CoA => Acetyl-CoA. 2 Acetyl-CoA <=> CoA + Acetoacetyl-CoA (R00238, EC 2.3.1.9). Catalysed by acetyl-CoA C-acetyltransferase: Acat1 (118465561), Acat2 (118461716).
Protein lysine => Procollagen 5-hydroxy-L-lysine. Protein lysine + 2-Oxoglutarate + Oxygen <=> Procollagen 5-hydroxy-L-lysine + Succinate + CO2 (R03376, EC 1.14.11.4). Catalysed by procollagen-lysine,2-oxoglutarate 5-dioxygenase, invertebrate: Plod (118468841).
Procollagen 5-hydroxy-L-lysine => 5-(D-Galactosyloxy)-L-lysine-procollagen. UDP-alpha-D-galactose + Procollagen 5-hydroxy-L-lysine <=> UDP + 5-(D-Galactosyloxy)-L-lysine-procollagen (R03380, EC 2.4.1.50). Catalysed by collagen beta-1,O-galactosyltransferase: 118466876.
L-Hydroxylysine => 5-Phosphooxy-L-lysine. GTP + L-Hydroxylysine <=> GDP + 5-Phosphooxy-L-lysine (R03378, EC 2.7.1.81). Catalysed by hydroxylysine kinase: 118458038.
Protein lysine => Protein N6-methyl-L-lysine. Protein lysine + S-Adenosyl-L-methionine <=> Protein N6-methyl-L-lysine + S-Adenosyl-L-homocysteine (R03875, EC 2.1.1.354, 2.1.1.355, 2.1.1.356, 2.1.1.357, 2.1.1.361, 2.1.1.60). Catalysed by [histone H3]-lysine9 N-trimethyltransferase SUV39H: 118461033; [histone H3]-lysine4/36 N-trimethyltransferase SMYD: Smyd3 (118456180); [histone H4]-lysine20 N-methyltransferase SETD8: Set8 (118465873); [histone H3]-lysine27 N-trimethyltransferase EZH2: E(z) (118467385); calmodulin-lysine N-methyltransferase: 118457049.
Protein N6-methyl-L-lysine => Protein N6,N6-dimethyl-L-lysine. S-Adenosyl-L-methionine + Protein N6-methyl-L-lysine <=> S-Adenosyl-L-homocysteine + Protein N6,N6-dimethyl-L-lysine (R04866, EC 2.1.1.354, 2.1.1.355, 2.1.1.356, 2.1.1.357, 2.1.1.60). Catalysed by [histone H3]-lysine9 N-trimethyltransferase SUV39H: 118461033; [histone H3]-lysine4/36 N-trimethyltransferase SMYD: Smyd3; [histone H3]-lysine27 N-trimethyltransferase EZH2: E(z); calmodulin-lysine N-methyltransferase: 118457049.
Protein N6,N6-dimethyl-L-lysine => Protein N6,N6,N6-trimethyl-L-lysine. S-Adenosyl-L-methionine + Protein N6,N6-dimethyl-L-lysine <=> S-Adenosyl-L-homocysteine + Protein N6,N6,N6-trimethyl-L-lysine (R04867, EC 2.1.1.354, 2.1.1.355, 2.1.1.356, 2.1.1.366, 2.1.1.60). Catalysed by [histone H3]-lysine9 N-trimethyltransferase SUV39H: 118461033; [histone H3]-N6,N6-dimethyl-lysine9 N-methyltransferase: egg (118467738); [histone H3]-lysine4/36 N-trimethyltransferase SMYD: Smyd3; [histone H3]-lysine27 N-trimethyltransferase EZH2: E(z); calmodulin-lysine N-methyltransferase: 118457049.
4-Trimethylammoniobutanal => 4-Trimethylammoniobutanoate. 4-Trimethylammoniobutanal + NAD+ + H2O <=> 4-Trimethylammoniobutanoate + NADH + H+ (R03283, EC 1.2.1.3). Catalysed by aldehyde dehydrogenase (NAD+): Aldh (118456428), 118457811, 118458539; aldehyde dehydrogenase family 7 member A1: Aldh7A1.
4-Trimethylammoniobutanoate => Carnitine. 4-Trimethylammoniobutanoate + 2-Oxoglutarate + Oxygen <=> Carnitine + Succinate + CO2 (R02397, EC 1.14.11.1). Catalysed by gamma-butyrobetaine dioxygenase: Tmlh (118466547), 118458667.
